Organism: Piliocolobus tephrosceles. Proteins placed by automatic annotation (unreviewed entries).

Sub-pathway: pyridoxine 5'-phosphate from D-erythrose 4-phosphate
Step 3 of 5: phosphoserine transaminase (EC 2.6.1.52). Genes: ENSPTEG00000003755.1 (A0A8C9GDJ9)
  O-phospho-L-serine + 2-oxoglutarate = 3-phosphooxypyruvate + L-glutamate [RHEA:14329]

Not placed at a step:
Other members. Genes: ENSPTEG00000028790.1 (A0A8C9I4E8)

Pathway: pyridoxine 5'-phosphate biosynthesis (cofactor biosynthesis) in Piliocolobus tephrosceles.
